16bestgem Pythium ultimum: heterolactic fermentation
Organism: Globisporangium ultimum
14 reactions and 105 genes.

- 2-phospho-D-glycerate ⇌ phosphoenolpyruvate + H2O in the cytosol. 2-Phospho-D-glycerate hydro-lyase, encoded by (PYU1_T009438) or (PYU1_T007070) or (PYU1_T014663) or (PYU1_T009195).
- H+ + phosphoenolpyruvate + ADP → pyruvate + ATP in the cytosol. ATP:pyruvate O2-phosphotransferase, encoded by (PYU1_T001224 and PYU1_T004393) or (PYU1_T000533) or (PYU1_T012732) or (PYU1_T001224) or (PYU1_T004393) or (PYU1_T000468).
- (R)-lactate + NAD+ ⇌ pyruvate + NADH + H+ in the cytosol. D-lactate dehydrogenase, encoded by (PYU1_T005278) or (PYU1_T013457 and PYU1_T013458) or (PYU1_T002207) or (PYU1_T001598 and PYU1_T004738).
- ethanol + NAD+ ⇌ H+ + acetaldehyde + NADH in the cytosol. Ethanol:NAD+ oxidoreductase, encoded by (PYU1_T006384 and PYU1_T006380 and PYU1_T006530 and PYU1_T007637 and PYU1_T004307 and PYU1_T007546 and PYU1_T006386 and PYU1_T005876 and PYU1_T007548 and PYU1_T006388 and PYU1_T006453 and PYU1_T007547 and PYU1_T006379 and PYU1_T015272 and PYU1_T006434 and PYU1_T006387 and PYU1_T007636 and PYU1_T006528 and PYU1_T007549 and PYU1_T006433) or (PYU1_T008596 and PYU1_T008598 and PYU1_T008597) or (PYU1_T001973) or (PYU1_T005517) or (PYU1_T000198) or (PYU1_T004612) or (PYU1_T006384 and PYU1_T006380 and PYU1_T006530 and PYU1_T007637 and PYU1_T007546 and PYU1_T006386 and PYU1_T005876 and PYU1_T007548 and PYU1_T006388 and PYU1_T006453 and PYU1_T007547 and PYU1_T006379 and PYU1_T015272 and PYU1_T006434 and PYU1_T006387 and PYU1_T007636 and PYU1_T006528 and PYU1_T007549 and PYU1_T006433) or (PYU1_T013196 and PYU1_T013242 and PYU1_T013241 and PYU1_T014977 and PYU1_T014989 and PYU1_T007328) or (PYU1_T004307) or (PYU1_T000002 and PYU1_T000006).
- β-D-fructofuranose + ATP → H+ + β-D-fructofuranose 6-phosphate + ADP in the cytosol. fructokinase, encoded by (PYU1_T006352) or (PYU1_T013552) or (PYU1_T004550 and PYU1_T004551) or (PYU1_T006351).
- α-D-glucose 6-phosphate ⇌ β-D-fructofuranose 6-phosphate in the cytosol. beta-D-Glucose 6-phosphate ketol-isomerase, encoded by (PYU1_T005904) or (PYU1_T002703) or (PYU1_T011618).
- D-glyceraldehyde 3-phosphate + phosphate + NAD+ ⇌ H+ + 3-phospho-D-glyceroyl phosphate + NADH in the cytosol. D-Glyceraldehyde-3-phosphate:NAD+ oxidoreductase(phosphorylating), encoded by (PYU1_T005830) or (PYU1_T009434) or (PYU1_T011482) or (PYU1_T000855 and PYU1_T000914).
- 3-phospho-D-glycerate + ATP ⇌ 3-phospho-D-glyceroyl phosphate + ADP in the cytosol. ATP:3-phospho-D-glycerate 1-phosphotransferase, encoded by (PYU1_T012164) or (PYU1_T013381 and PYU1_T004728) or (PYU1_T004844) or (PYU1_T012590) or (PYU1_T013249) or (PYU1_T009133) or (PYU1_T007889) or (PYU1_T004615).
- D-glucopyranose + ATP → D-glucopyranose 6-phosphate + ADP + H+ in the cytosol. ATP:D-glucose 6-phosphotransferase, encoded by (PYU1_T004837) or (PYU1_T013144) or (PYU1_T000832) or (PYU1_T004550 and PYU1_T004551) or (PYU1_T009288) or (PYU1_T006352).
- D-glucopyranose 6-phosphate + NADP+ → 6-phospho D-glucono-1,5-lactone + NADPH + H+ in the cytosol. D-Glucose-6-phosphate:NADP+ 1-oxoreductase, encoded by (PYU1_T012783) or (PYU1_T001316 and PYU1_T001317) or (PYU1_T007342) or (PYU1_T012783 and PYU1_T011471) or (PYU1_T002180).
- 6-phospho D-glucono-1,5-lactone + H2O → H+ + D-gluconate 6-phosphate in the cytosol. 6-Phospho-D-glucono-1,5-lactone lactonohydrolase, encoded by (PYU1_T002180) or (PYU1_T006900) or (PYU1_T009540 and PYU1_T004852 and PYU1_T004851 and PYU1_T011898 and PYU1_T011897 and PYU1_T004690 and PYU1_T004691 and PYU1_T009541) or (PYU1_T012783) or (PYU1_T002100) or (PYU1_T011471).
- phosphate + acetyl-CoA ⇌ acetyl phosphate + CoA in the cytosol. Acetyl-CoA:orthophosphate acetyltransferase, encoded by (PYU1_T001713) or (PYU1_T000467).
- D-ribulose 5-phosphate ⇌ D-xylulose 5-phosphate in the cytosol. D-Ribulose-5-phosphate 3-epimerase, encoded by PYU1_T007726.
- 2-phospho-D-glycerate ⇌ 3-phospho-D-glycerate in the cytosol. 2-Phospho-D-glycerate 2,3-phosphomutase, encoded by (PYU1_T002278) or (PYU1_T005981) or (PYU1_T000531) or (PYU1_T004392) or (PYU1_T004615) or (PYU1_T008589 and PYU1_T008590 and PYU1_T008588 and PYU1_T001051) or (PYU1_T007593) or (PYU1_T012125).

Genes: PYU1_T009438, PYU1_T007070, PYU1_T014663, PYU1_T009195, PYU1_T002180, PYU1_T006900, PYU1_T009540, PYU1_T004852, PYU1_T004851, PYU1_T011898, PYU1_T011897, PYU1_T004690, PYU1_T004691, PYU1_T009541, PYU1_T012783, PYU1_T002100, PYU1_T011471, PYU1_T006384, PYU1_T006380, PYU1_T006530, PYU1_T007637, PYU1_T004307, PYU1_T007546, PYU1_T006386, PYU1_T005876, PYU1_T007548, PYU1_T006388, PYU1_T006453, PYU1_T007547, PYU1_T006379, PYU1_T015272, PYU1_T006434, PYU1_T006387, PYU1_T007636, PYU1_T006528, PYU1_T007549, PYU1_T006433, PYU1_T008596, PYU1_T008598, PYU1_T008597, PYU1_T001973, PYU1_T005517, PYU1_T000198, PYU1_T004612, PYU1_T013196, PYU1_T013242, PYU1_T013241, PYU1_T014977, PYU1_T014989, PYU1_T007328, PYU1_T000002, PYU1_T000006, PYU1_T005278, PYU1_T013457, PYU1_T013458, PYU1_T002207, PYU1_T001598, PYU1_T004738, PYU1_T006352, PYU1_T013552, PYU1_T004550, PYU1_T004551, PYU1_T006351, PYU1_T005830, PYU1_T009434, PYU1_T011482, PYU1_T000855, PYU1_T000914, PYU1_T001316, PYU1_T001317, PYU1_T007342, PYU1_T004837, PYU1_T013144, PYU1_T000832, PYU1_T009288, PYU1_T001224, PYU1_T004393, PYU1_T000533, PYU1_T012732, PYU1_T000468, PYU1_T005904, PYU1_T002703, PYU1_T011618, PYU1_T001713, PYU1_T000467, PYU1_T012164, PYU1_T013381, PYU1_T004728, PYU1_T004844, PYU1_T012590, PYU1_T013249, PYU1_T009133, PYU1_T007889, PYU1_T004615, PYU1_T007726, PYU1_T002278, PYU1_T005981, PYU1_T000531, PYU1_T004392, PYU1_T008589, PYU1_T008590, PYU1_T008588, PYU1_T001051, PYU1_T007593, PYU1_T012125